Organism: Oryza punctata
Source: OpunctataCyc enzyme list, placed on PMN pathways by enzyme name (computationally predicted pathway/genome database)

Reaction steps:
1. thiamine + ATP => H+ + thiamine diphosphate + AMP (EC 2.7.6.2)
   enzyme: thiamine pyrophosphokinase, encoded by OPUNC09G04780, OPUNC01G41840, OPUNC05G11910, OPUNC01G14730

Genes (4): OPUNC09G04780, OPUNC01G41840, OPUNC05G11910, OPUNC01G14730

This is the pathway thiamine salvage III

Identifier: PWY-6898
Synonyms: thiamin salvage III
Pathway class: Thiamine Diphosphate Salvage
Evidence in the reference record: computational
